RNA processing > organelle machinery > pre-RNA splicing > plastidial RNA splicing > group-II intron splicing RNA helicase (RH3)
Spirodela polyrhiza, MapMan bin assignment (MapMan store resource 545)

Identifier: 16.6.1.1.10
Parent bin: RNA processing > organelle machinery > pre-RNA splicing > plastidial RNA splicing

Genes assigned to this bin (2):
- spipo3g0082100
- spipo27g0004300
